MapMan bin: Enzyme classification > EC_5 isomerases > EC_5.4 intramolecular transferase
Species: Olea europaea
Database: MapMan bin assignment (PLAZA 5.0)
Identifier: 50.5.4
Parent bin: Enzyme classification > EC_5 isomerases

Genes assigned to this bin (6):
- Oeu003104.3
- Oeu030143.4
- Oeu050360.2
- Oeu033549.1
- Oeu051396.1
- Oeu027024.1
